# Glycerophospholipid metabolism - Phalacrocorax aristotelis (European shag)
KEGG pathway parx00564
Organism: Phalacrocorax aristotelis (European shag) (Eukaryotes > Animals > Birds > other Neoaves)
Projected from a reference pathway through KEGG orthologs, so not all of it need apply to this organism.
Only part of this genome's gene assignments is listed here.
Class: Metabolism > Lipid metabolism

[Phosphatidylcholine (PC) biosynthesis, choline => PC (module M00090, complete in this genome)]
1) Choline => Choline phosphate. ATP + Choline <=> ADP + Choline phosphate (R01021, EC 2.7.1.32). Catalysed by choline/ethanolamine kinase: CHKB (142051979), CHKA (142057761).
2) Choline phosphate => CDP-choline. CTP + Choline phosphate <=> Diphosphate + CDP-choline (R01890, EC 2.7.7.15). Catalysed by choline-phosphate cytidylyltransferase: PCYT1B (142059097), PCYT1A (142059836).
3) CDP-choline => Phosphatidylcholine. CDP-choline + 1,2-Diacyl-sn-glycerol <=> CMP + Phosphatidylcholine (R01321, EC 2.7.8.2). Catalysed by choline/ethanolamine phosphotransferase: CEPT1 (142067241).

[Phosphatidylethanolamine (PE) biosynthesis, ethanolamine => PE (module M00092, complete in this genome)]
1) Ethanolamine => Ethanolamine phosphate. ATP + Ethanolamine <=> ADP + Ethanolamine phosphate (R01468, EC 2.7.1.82). Catalysed by ethanolamine kinase: ETNK1 (142066571), ETNK2 (142067100); choline/ethanolamine kinase: CHKB, CHKA.
2) Ethanolamine phosphate => CDP-ethanolamine. CTP + Ethanolamine phosphate <=> Diphosphate + CDP-ethanolamine (R02038, EC 2.7.7.14). Catalysed by ethanolamine-phosphate cytidylyltransferase: PCYT2 (142065345).
3) CDP-ethanolamine => Phosphatidylethanolamine. CDP-ethanolamine + 1,2-Diacyl-sn-glycerol <=> CMP + Phosphatidylethanolamine (R02057, EC 2.7.8.1). Catalysed by ethanolaminephosphotransferase: 142053383, SELENOI (142054184); choline/ethanolamine phosphotransferase: CEPT1.

[Further reactions]
* Phosphatidylserine => Phosphatidylethanolamine. Phosphatidylserine <=> Phosphatidylethanolamine + CO2 (R02055, EC 4.1.1.65). Catalysed by phosphatidylserine decarboxylase: PISD (142064753).
* Choline => Acetylcholine. Acetyl-CoA + Choline <=> CoA + Acetylcholine (R01023, EC 2.3.1.6). Catalysed by choline O-acetyltransferase: CHAT (142064540).
* Choline phosphate => Choline. Choline phosphate + H2O <=> Choline + Orthophosphate (R06871, EC 3.1.3.75). Catalysed by phosphoethanolamine/phosphocholine phosphatase: PHOSPHO1 (142067710).
* Phosphatidylcholine => Phosphatidate. Phosphatidylcholine + H2O <=> Phosphatidate + Choline (R01310, EC 3.1.4.4). Catalysed by phospholipase D1/2: PLD1 (142059631); phospholipase D3/4: PLD3 (142049031), PLD4 (142061708).
* Phosphatidate => 1,2-Diacyl-sn-glycerol. Phosphatidate + H2O <=> 1,2-Diacyl-sn-glycerol + Orthophosphate (R02239, EC 3.1.3.4). Catalysed by phospholipid phosphatase: PLPP2 (142049535), PLPP1 (142050409), PLPP3 (142059119); phosphatidate phosphatase LPIN: LPIN2 (142053314), LPIN1 (142054343), LPIN3 (142064117); diacylglycerol diphosphate phosphatase / phosphatidate phosphatase: PLPP5 (142048134), PLPP4 (142063603).
* 1,2-Diacyl-sn-glycerol => Phosphatidate. ATP + 1,2-Diacyl-sn-glycerol <=> ADP + Phosphatidate (R02240, EC 2.7.1.107). Catalysed by diacylglycerol kinase (ATP): DGKA (142048649), DGKQ (142050139), DGKB (142052609), DGKH (142054830), DGKD (142059985), 142060068, DGKZ (142062697), 142063082, DGKE (142065513), DGKI (142067908).
* Phosphatidylcholine => 1-Acyl-sn-glycero-3-phosphocholine. Phosphatidylcholine + H2O <=> 1-Acyl-sn-glycero-3-phosphocholine + Fatty acid (R01315, EC 3.1.1.4). Catalysed by secretory phospholipase A2: PLA2G12A (142056216), 142062619, 142063051, PLA2G12B (142064394), PLA2G1B (142064977), PLA2G3 (142064992), PROCA1 (142066024), 142066447, 142066448, 142066643; phospholipase B1, membrane-associated: PLB1 (142055316); cytosolic phospholipase A2: 142062741; calcium-independent phospholipase A2: PLA2G6 (142049415).
* 1-Acyl-sn-glycero-3-phosphocholine => Phosphatidylcholine. Acyl-CoA + 1-Acyl-sn-glycero-3-phosphocholine <=> CoA + Phosphatidylcholine (R01318, EC 2.3.1.23). Catalysed by lysophosphatidylcholine acyltransferase / lyso-PAF acetyltransferase: LPCAT1 (142053184), LPCAT2 (142061082); lysophospholipid acyltransferase 5: LPCAT3 (142064430).
* Phosphatidylcholine => 1-Acyl-sn-glycero-3-phosphocholine. Phosphatidylcholine + Sterol <=> 1-Acyl-sn-glycero-3-phosphocholine + Steryl ester (R02114, EC 2.3.1.43). Catalysed by lecithin-cholesterol acyltransferase: LCAT (142061176).
* 1-Acyl-sn-glycero-3-phosphocholine => sn-Glycero-3-phosphocholine. 1-Acyl-sn-glycero-3-phosphocholine + H2O <=> sn-Glycero-3-phosphocholine + Fatty acid (R02746, EC 3.1.1.5). Catalysed by lysophospholipase III: PLA2G15 (142061095); phospholipase B1, membrane-associated: PLB1; lysophospholipid hydrolase: PNPLA6 (142048810), PNPLA7 (142065748).
* sn-Glycero-3-phosphocholine => sn-Glycerol 3-phosphate + Choline. sn-Glycero-3-phosphocholine + H2O <=> Choline + sn-Glycerol 3-phosphate (R01030, EC 3.1.4.2). Catalysed by glycerophosphocholine phosphodiesterase GPCPD1: GPCPD1 (142054991); glycerophosphocholine phosphodiesterase: GDPD5 (142065608).
* sn-Glycerol 3-phosphate <=> Glycerone phosphate. sn-Glycerol 3-phosphate + NAD+ <=> Glycerone phosphate + NADH + H+ (R00842, EC 1.1.1.8). Catalysed by glycerol-3-phosphate dehydrogenase (NAD+): GPD1 (142048732), GPD1L (142052744), 142057272.
* Glycerone phosphate => Acylglycerone phosphate. Acyl-CoA + Glycerone phosphate <=> CoA + Acylglycerone phosphate (R01013, EC 2.3.1.42). Catalysed by glyceronephosphate O-acyltransferase: GNPAT (142055515).
* 1-Acyl-sn-glycerol 3-phosphate => Phosphatidate. Phosphatidate + CoA <=> 1-Acyl-sn-glycerol 3-phosphate + Acyl-CoA (R02241, EC 2.3.1.51). Catalysed by lysophosphatidate acyltransferase: AGPAT2 (142065726), AGPAT1 (142067917); lysocardiolipin and lysophospholipid acyltransferase: LCLAT1 (142055150); lysophosphatidic acid acyltransferase / lysophosphatidylinositol acyltransferase: AGPAT4 (142054881), AGPAT3 (142059730); lysophosphatidiate acyltransferase: AGPAT5 (142054412).
* sn-Glycerol 3-phosphate <=> Glycerone phosphate. sn-Glycerol 3-phosphate + FAD <=> Glycerone phosphate + FADH2 (R00848, EC 1.1.5.3). Catalysed by glycerol-3-phosphate dehydrogenase: GPD2 (142057173).
* sn-Glycerol 3-phosphate => 1-Acyl-sn-glycerol 3-phosphate. sn-Glycerol 3-phosphate + Acyl-CoA <=> 1-Acyl-sn-glycerol 3-phosphate + CoA (R00851, EC 2.3.1.15). Catalysed by glycerol-3-phosphate O-acyltransferase 1/2: GPAM (142063620), 142068175.
* CDP-glycerol => sn-Glycerol 3-phosphate. CDP-glycerol + H2O <=> CMP + sn-Glycerol 3-phosphate (R00855, EC 3.6.1.16). Catalysed by manganese-dependent ADP-ribose/CDP-alcohol diphosphatase: ADPRM (142065510).
* Phosphatidylcholine => Phosphatidylserine. Phosphatidylcholine + L-Serine <=> Phosphatidylserine + Choline (R07377). Catalysed by phosphatidylserine synthase 1: PTDSS1 (142053594).
* 2-Acyl-sn-glycero-3-phosphocholine => sn-Glycero-3-phosphocholine. 2-Acyl-sn-glycero-3-phosphocholine + H2O <=> sn-Glycero-3-phosphocholine + Fatty acid (R02747, EC 3.1.1.5). Catalysed by lysophospholipase II: LYPLA2 (142066863); phospholipase B1, membrane-associated: PLB1; lysophospholipid hydrolase: PNPLA6, PNPLA7.
* Phosphatidylethanolamine => Phosphatidate. Phosphatidylethanolamine + H2O <=> Ethanolamine + Phosphatidate (R02051, EC 3.1.4.4). Catalysed by phospholipase D1/2: PLD1; phospholipase D3/4: PLD3, PLD4.
* Phosphatidylethanolamine => Ethanolamine phosphate + 1,2-Diacyl-sn-glycerol. Phosphatidylethanolamine + H2O <=> 1,2-Diacyl-sn-glycerol + Ethanolamine phosphate (R02052, EC 3.1.4.62). Catalysed by sphingomyelin synthase / ceramide phosphoethanolamine synthase / phosphatidylethanolamine phospholipase C: SGMS2 (142056229), SGMS1 (142064508); ceramide phosphoethanolamine synthase / phosphatidylethanolamine phospholipase C: SAMD8 (142064462).
* Ethanolamine phosphate => Acetaldehyde. Ethanolamine phosphate + H2O <=> Acetaldehyde + Ammonia + Orthophosphate (R00748, EC 4.2.3.2). Catalysed by ethanolamine-phosphate phospho-lyase: ETNPPL (142056222).
* Ethanolamine phosphate => Ethanolamine. Ethanolamine phosphate + H2O <=> Ethanolamine + Orthophosphate (R06870, EC 3.1.3.75). Catalysed by phosphoethanolamine/phosphocholine phosphatase: PHOSPHO1.
* Phosphatidylethanolamine => 1-Acyl-sn-glycero-3-phosphoethanolamine. Phosphatidylethanolamine + H2O <=> 1-Acyl-sn-glycero-3-phosphoethanolamine + Fatty acid (R02053, EC 3.1.1.4). Catalysed by secretory phospholipase A2: PLA2G12A, 142062619, 142063051, PLA2G12B, PLA2G1B, PLA2G3, PROCA1, 142066447, 142066448, 142066643; phospholipase B1, membrane-associated: PLB1; cytosolic phospholipase A2: 142062741; calcium-independent phospholipase A2: PLA2G6.
* 1-Acyl-sn-glycero-3-phosphoethanolamine => sn-Glycero-3-phosphoethanolamine. 1-Acyl-sn-glycero-3-phosphoethanolamine + H2O <=> Fatty acid + sn-Glycero-3-phosphoethanolamine (R03416, EC 3.1.1.5). Catalysed by phospholipase B1, membrane-associated: PLB1; lysophospholipid hydrolase: PNPLA6, PNPLA7.
* sn-Glycero-3-phosphoethanolamine => Ethanolamine + sn-Glycerol 3-phosphate. sn-Glycero-3-phosphoethanolamine + H2O <=> Ethanolamine + sn-Glycerol 3-phosphate (R01470, EC 3.1.4.2). Catalysed by glycerophosphocholine phosphodiesterase GPCPD1: GPCPD1; glycerophosphocholine phosphodiesterase: GDPD5.
* 1-Acyl-sn-glycero-3-phosphoethanolamine => Phosphatidylethanolamine. Phosphatidylethanolamine + CoA <=> 1-Acyl-sn-glycero-3-phosphoethanolamine + Acyl-CoA (R04480, EC 2.3.1.23). Catalysed by lysophospholipid acyltransferase 5: LPCAT3.
* 2-Acyl-sn-glycero-3-phosphoethanolamine => sn-Glycero-3-phosphoethanolamine. 2-Acyl-sn-glycero-3-phosphoethanolamine + H2O <=> Fatty acid + sn-Glycero-3-phosphoethanolamine (R03417, EC 3.1.1.5). Catalysed by lysophospholipase II: LYPLA2; phospholipase B1, membrane-associated: PLB1; lysophospholipid hydrolase: PNPLA6, PNPLA7.
* Phosphatidylethanolamine => Phosphatidylserine. Phosphatidylethanolamine + L-Serine <=> Phosphatidylserine + Ethanolamine (R07376, EC 2.7.8.29). Catalysed by phosphatidylserine synthase 2: PTDSS2 (142058136).
* CDP-diacylglycerol => Phosphatidylglycerophosphate. CDP-diacylglycerol + sn-Glycerol 3-phosphate <=> CMP + Phosphatidylglycerophosphate (R01801, EC 2.7.8.5). Catalysed by CDP-diacylglycerol---glycerol-3-phosphate 3-phosphatidyltransferase: PGS1 (142065403).
* CDP-diacylglycerol + Phosphatidylglycerol => Cardiolipin. Phosphatidylglycerol + CDP-diacylglycerol <=> Cardiolipin + CMP (R02030, EC 2.7.8.41). Catalysed by cardiolipin synthase (CMP-forming): CRLS1 (142054999).
* Monolysocardiolipin => Cardiolipin. Acyl-CoA + Monolysocardiolipin <=> CoA + Cardiolipin (R09037, EC 2.3.1.-). Catalysed by lysocardiolipin and lysophospholipid acyltransferase: LCLAT1.
* 1-Acylglycerophosphoinositol => 1-Phosphatidyl-D-myo-inositol. Acyl-CoA + 1-Acylglycerophosphoinositol <=> CoA + 1-Phosphatidyl-D-myo-inositol (R09034, EC 2.3.1.-). Catalysed by lysocardiolipin and lysophospholipid acyltransferase: LCLAT1; lysophosphatidic acid acyltransferase / lysophosphatidylinositol acyltransferase: AGPAT4, AGPAT3.
* 1-Acyl-sn-glycero-3-phosphoserine => Phosphatidylserine. Acyl-CoA + 1-Acyl-sn-glycero-3-phosphoserine <=> CoA + Phosphatidylserine (R09035, EC 2.3.1.-). Catalysed by lysophospholipid acyltransferase 5: LPCAT3.
* 1-Acyl-sn-glycero-3-phosphoglycerol => Phosphatidylglycerol. Acyl-CoA + 1-Acyl-sn-glycero-3-phosphoglycerol <=> CoA + Phosphatidylglycerol (R09036, EC 2.3.1.-). Catalysed by lysophosphatidylcholine acyltransferase / lyso-PAF acetyltransferase: LPCAT1, LPCAT2; lysocardiolipin and lysophospholipid acyltransferase: LCLAT1; lysophosphatidylglycerol acyltransferase 1: LPGAT1 (142055249).

[Modules complete in this genome]
* Phosphatidylcholine (PC) biosynthesis, choline => PC (M00090)
* Phosphatidylethanolamine (PE) biosynthesis, ethanolamine => PE (M00092)
